One subsystem of EMBL GEMs Aestuariivita boseongensis BS B2, a genome-scale metabolic model of Aestuariivita boseongensis BS B2: 15 reactions and 19 genes.
The model file names no subsystems; reactions are grouped by the subsystem or pathway that their identifiers have in BiGG, VMH, KEGG or MetaCyc, so a group may be only a fragment of its pathway.

1. Phosphoribosylpyrophosphate synthetase, EC 2.7.6.1
   ATP + Alpha-D-Ribose 5-phosphate <-> AMP + H+ + 5-Phospho-alpha-D-ribose 1-diphosphate  (cytosol)
   Genes: WP_050928342.1

2. ATP phosphoribosyltransferase, EC 2.4.2.17
   ATP + 5-Phospho-alpha-D-ribose 1-diphosphate -> Diphosphate + 1-(5-Phosphoribosyl)-ATP  (cytosol)
   Genes: WP_050928314.1

3. Phosphoribosyl-ATP pyrophosphatase, EC 3.6.1.31
   H2O + 1-(5-Phosphoribosyl)-ATP -> H+ + Diphosphate + 1-(5-Phosphoribosyl)-AMP  (cytosol)
   Genes: WP_050927775.1 or WP_050931525.1

4. Phosphoribosyl-AMP cyclohydrolase, EC 3.5.4.19
   H2O + 1-(5-Phosphoribosyl)-AMP -> 1-(5-Phosphoribosyl)-5-[(5-phosphoribosylamino)methylideneamino]imidazole-4-carboxamide  (cytosol)
   Genes: WP_050927775.1 or WP_050931525.1

5. 1-(5-phosphoribosyl)-5-[(5-phosphoribosylamino)methylideneamino)imidazole-4-carboxamide isomerase, EC 5.3.1.16
   1-(5-Phosphoribosyl)-5-[(5-phosphoribosylamino)methylideneamino]imidazole-4-carboxamide <-> 5-[(5-phospho-1-deoxyribulos-1-ylamino)methylideneamino]-1-(5-phosphoribosyl)imidazole-4-carboxamide  (cytosol)
   Genes: WP_050929431.1 or WP_050931537.1

6. Imidazole-glycerol-3-phosphate synthase, EC 4.1.3.-
   L-Glutamine + 5-[(5-phospho-1-deoxyribulos-1-ylamino)methylideneamino]-1-(5-phosphoribosyl)imidazole-4-carboxamide -> 5-Amino-1-(5-Phospho-D-ribosyl)imidazole-4-carboxamide + D-erythro-1-(Imidazol-4-yl)glycerol 3-phosphate + L-Glutamate + H+  (cytosol)
   Genes: WP_050931521.1 or (WP_050931521.1 and WP_050931524.1)

7. Imidazoleglycerol-phosphate dehydratase, EC 4.2.1.19
   D-erythro-1-(Imidazol-4-yl)glycerol 3-phosphate -> H2O + 3-(Imidazol-4-yl)-2-oxopropyl phosphate  (cytosol)
   Genes: WP_050931520.1

8. Histidinol-phosphate transaminase, EC 2.6.1.9
   L-Glutamate + 3-(Imidazol-4-yl)-2-oxopropyl phosphate -> 2-Oxoglutarate + L-Histidinol phosphate  (cytosol)
   Genes: WP_050928291.1 or WP_050928398.1

9. Histidinol-phosphatase, EC 3.1.3.15
   H2O + L-Histidinol phosphate -> L-Histidinol + Phosphate  (cytosol)
   Genes: WP_050930564.1

10. Histidinol dehydrogenase, EC 1.1.1.23
   H2O + L-Histidinol + 2 Nicotinamide adenine dinucleotide -> 3 H+ + L-Histidine + 2 Nicotinamide adenine dinucleotide - reduced  (cytosol)
   Genes: WP_050927636.1 or WP_050931688.1

11. Histidase r, EC 4.3.1.3
   L-Histidine -> Ammonium + Urocanate  (cytosol)
   Genes: WP_050929557.1

12. Urocanase, EC 4.2.1.49
   H2O + Urocanate -> 4-Imidazolone-5-propanoate  (cytosol)
   Genes: WP_050929556.1

13. Imidazolonepropionase, EC 3.5.2.7
   H2O + 4-Imidazolone-5-propanoate -> H+ + N-Formimidoyl-L-glutamate  (cytosol)
   Genes: WP_050929599.1

14. FORGLUIH, EC 3.5.3.13
   2 H+ + H2O + N-Formimidoyl-L-glutamate -> Ammonia + N-Formyl-L-glutamate  (cytosol)
   Genes: WP_050929558.1

15. N-Formyl-L-glutamate amidohydrolase, EC 3.5.1.68
   H2O + N-Formyl-L-glutamate -> Formate + L-Glutamate + 2 H+  (cytosol)
   Genes: WP_050929598.1

Subsystem: Histidine metabolism